Organism: Ornithinibacillus caprae. Proteins placed by automatic annotation (unreviewed entries).

Sub-pathway: 2-amino-4-hydroxy-6-hydroxymethyl-7,8-dihydropteridine diphosphate from 7,8-dihydroneopterin triphosphate
Step 3 of 4: dihydroneopterin aldolase (EC 4.1.2.25). Genes: folB (GMD78_06510, A0A6N8FL71)
  7,8-dihydroneopterin = 6-hydroxymethyl-7,8-dihydropterin + glycolaldehyde [RHEA:10540]
Step 4 of 4: 2-amino-4-hydroxy-6-hydroxymethyldihydropteridine diphosphokinase (EC 2.7.6.3). Genes: folK (GMD78_06505, A0A6N8FJ96)
  6-hydroxymethyl-7,8-dihydropterin + ATP = (7,8-dihydropterin-6-yl)methyl diphosphate + AMP + H(+) [RHEA:11412]

Sub-pathway: 7,8-dihydrofolate from 2-amino-4-hydroxy-6-hydroxymethyl-7,8-dihydropteridine diphosphate and 4-aminobenzoate
Step 1 of 2: dihydropteroate synthase (EC 2.5.1.15). Genes: folP (GMD78_06515, A0A6N8FJU4)
  (7,8-dihydropterin-6-yl)methyl diphosphate + 4-aminobenzoate = 7,8-dihydropteroate + diphosphate [RHEA:19949]

Sub-pathway: 5,6,7,8-tetrahydrofolate from 7,8-dihydrofolate
Step 1 of 1: dihydrofolate reductase (EC 1.5.1.3). Genes: GMD78_02730 (A0A6N8FGX2)
  (6S)-5,6,7,8-tetrahydrofolate + NADP(+) = 7,8-dihydrofolate + NADPH + H(+) [RHEA:15009]

Pathway: tetrahydrofolate biosynthesis (cofactor biosynthesis) in Ornithinibacillus caprae.
